Path2Models BMID000000140588: Ubiquinone and other terpenoid-quinone biosynthesis
Organism: Frankia sp. (strain EAN1pec)
16 reactions and 13 genes.
The model assigns no subsystems; reactions are grouped by the KEGG pathway of their KEGG reaction, so a group may be only a fragment of its pathway. Arrows are two-way because the pipeline did not curate directions.

1. S-adenosyl-L-methionine:3-polyprenylcatechol 1-O-methyltransferase, EC 2.1.1.222
   H(+) + S-adenosyl-L-homocysteine + 2-Polyprenyl-6-methoxyphenol ⇌ S-adenosyl-L-methionine + 2-Polyprenyl-6-hydroxyphenol  (intracellular)
   Genes: Franean1_4394

2. S-adenosyl-L-methionine:3-(all-trans-octaprenyl)benzene-1,2-diol 2-O-methyltransferase, EC 2.1.1.222, 2.1.1.64
   H(+) + 2-methoxy-6-(all-trans-octaprenyl)phenol + S-adenosyl-L-homocysteine ⇌ S-adenosyl-L-methionine + 3-(all-trans-octaprenyl)benzene-1,2-diol  (intracellular)
   Genes: Franean1_4394 or MetaCyc_GHPI_4086_MONOMER

3. R04987, EC 1.14.13.-
   3-(all-trans-octaprenyl)benzene-1,2-diol + H2O + NADP(+) ⇌ H(+) + 2-octaprenylphenol + dioxygen + NADPH  (intracellular)

4. 3-octaprenyl-4-hydroxybenzoate carboxy-lyase, EC 4.1.1.-
   H(+) + 4-hydroxy-3-octaprenylbenzoate ⇌ CO(2) + 2-octaprenylphenol  (intracellular)
   Genes: Franean1_6113 or Franean1_6115 or MetaCyc_GHPI_6144_MONOMER or MetaCyc_GHPI_6146_MONOMER

5. 4-hydroxy-3-polyprenylbenzoate carboxy-lyase, EC 4.1.1.-
   H(+) + 4-Hydroxy-3-polyprenylbenzoate ⇌ CO(2) + 2-Polyprenylphenol  (intracellular)
   Genes: Franean1_6113 or Franean1_6115

6. 4-Hydroxyphenylpyruvate:oxygen oxidoreductase (hydroxylating,decarboxylating), EC 1.13.11.27
   CO(2) + homogentisate ⇌ 3-(4-hydroxyphenyl)pyruvate + dioxygen  (intracellular)
   Genes: Franean1_3786 or MetaCyc_GHPI_3800_MONOMER

7. L-tyrosine:2-oxoglutarate aminotransferase, EC 2.6.1.1, 2.6.1.5, 2.6.1.57, 2.6.1.9
   2-oxoglutarate + L-tyrosine zwitterion ⇌ 3-(4-hydroxyphenyl)pyruvate + L-glutamate  (intracellular)
   Genes: Franean1_1917

8. R08781, EC 2.1.1.114, 2.1.1.64
   S-adenosyl-L-homocysteine + Ubiquinone ⇌ S-adenosyl-L-methionine + 2-Polyprenyl-3-methyl-5-hydroxy-6-methoxy-1,4-benzoquinone  (intracellular)
   Genes: Franean1_4394

9. R05614, EC 2.1.1.64
   H(+) + S-adenosyl-L-homocysteine + Ubiquinone-8 ⇌ S-adenosyl-L-methionine + 5-hydroxy-6-methoxy-3-methyl-2-octaprenyl-1,4-benzoquinone  (intracellular)
   Genes: Franean1_4394

10. R06859, EC 2.1.1.163
   H(+) + Phylloquinone + S-adenosyl-L-homocysteine ⇌ S-adenosyl-L-methionine + demethylphylloquinone  (intracellular)
   Genes: Franean1_6097

11. S-adenosyl-L-methione:demethylmenaquinone methyltransferase, EC 2.1.1.163
   H(+) + S-adenosyl-L-homocysteine + Menaquinone ⇌ S-adenosyl-L-methionine + 2-Demethylmenaquinone  (intracellular)
   Genes: Franean1_6097

12. R08774, EC 2.1.1.201
   S-adenosyl-L-homocysteine + 2-Polyprenyl-3-methyl-6-methoxy-1,4-benzoquinone ⇌ S-adenosyl-L-methionine + 2-Polyprenyl-6-methoxy-1,4-benzoquinone  (intracellular)
   Genes: Franean1_6097

13. methyltransferase, EC 2.1.1.163, 2.1.1.201
   H(+) + S-adenosyl-L-homocysteine + 2-Octaprenyl-3-methyl-6-methoxy-1,4-benzoquinone ⇌ S-adenosyl-L-methionine + 6-methoxy-2-octaprenyl-1,4-benzoquinone  (intracellular)
   Genes: Franean1_6097

14. chorismate hydroxymutase, EC 5.4.4.2, 5.4.99.6
   chorismate(2-) ⇌ isochorismate(2-)  (intracellular)
   Genes: MetaCyc_GHPI_1948_MONOMER

15. Polyisopentenylpyrolinate:4-hydroxybenzoate nonaprenyltransferase, EC 2.5.1.-, 2.5.1.39
   H(+) + diphosphate(3-) + 4-Hydroxy-3-polyprenylbenzoate ⇌ 4-hydroxybenzoate + all-trans-Polyprenyl diphosphate  (intracellular)
   Genes: Franean1_6114

16. all-trans-octaprenyl-diphosphate:4-hydroxybenzoate 3-octaprenyltransferase, EC 2.5.1.-, 2.5.1.39
   4-hydroxybenzoate + all-trans-Octaprenyl diphosphate ⇌ diphosphate(3-) + 4-hydroxy-3-octaprenylbenzoate  (intracellular)
   Genes: Franean1_6114 or MetaCyc_GHPI_4409_MONOMER

Genes: Franean1_4394, MetaCyc_GHPI_4086_MONOMER, Franean1_6113, Franean1_6115, MetaCyc_GHPI_6144_MONOMER, MetaCyc_GHPI_6146_MONOMER, Franean1_3786, MetaCyc_GHPI_3800_MONOMER, Franean1_6114, MetaCyc_GHPI_4409_MONOMER, Franean1_6097, Franean1_1917, MetaCyc_GHPI_1948_MONOMER